# Protein biosynthesis > organelle machinery > mitochondrial ribosome > small ribosomal subunit proteome > component mtRPS2

Organism: Beta vulgaris
Source: MapMan bin assignment (PLAZA 5.0)

Genes assigned to this bin (1):
- EL10Ac2g03646

Identifier: 17.7.1.2.1
Parent bin: Protein biosynthesis > organelle machinery > mitochondrial ribosome > small ribosomal subunit proteome
